Chromatin organisation > post-translational histone modification > histone methylation > JmjC-domain histone demethylase activities > histone demethylase (KDM5)
Lotus japonicus, MapMan bin assignment (MapMan store resource 543)

Identifier: 12.3.1.4.3
Parent bin: Chromatin organisation > post-translational histone modification > histone methylation > JmjC-domain histone demethylase activities

Genes assigned to this bin (1):
- lotjagi2g1v0433900
